Protein neddylation in Vidua chalybeata

Class: Protein modification. Proteins placed by automatic annotation (unreviewed entries).

Other members. Genes: Nae1 (VIDCHA_R05883, A0A851KI01), Uba3 (VIDCHA_R08239, A0A851KWG5)
